Organism: Aspergillus pseudotamarii. Proteins placed by automatic annotation (unreviewed entries).

Member: tetrahydrofolate synthase (EC 6.3.2.17). Genes: BDV38DRAFT_296154 (A0A5N6SHQ0), BDV38DRAFT_255546 (A0A5N6SK80), BDV38DRAFT_285146 (A0A5N6SKB3)
  (6S)-5,6,7,8-tetrahydrofolyl-(gamma-L-Glu)(n) + L-glutamate + ATP = (6S)-5,6,7,8-tetrahydrofolyl-(gamma-L-Glu)(n+1) + ADP + phosphate + H(+) [RHEA:10580]
Member: dihydrofolate synthase (EC 6.3.2.12). Genes: BDV38DRAFT_283581 (A0A5N6SSV9)
  7,8-dihydropteroate + L-glutamate + ATP = 7,8-dihydrofolate + ADP + phosphate + H(+) [RHEA:23584]

Pathway: tetrahydrofolylpolyglutamate biosynthesis (cofactor biosynthesis) in Aspergillus pseudotamarii.
